A KEGG organism pathway
Organism: Sphingosinicella wutangchuni LY54 (Prokaryotes > Bacteria > Alphaproteobacteria > Sphingomonas)
Genes are placed on KEGG's reference pathway by orthology. The organism may not use every step.
Only part of this genome's gene assignments is listed here.

[Reactions]
* L-Phenylalanine => 2-Phenylacetamide. L-Phenylalanine + Oxygen <=> 2-Phenylacetamide + CO2 (R00698, EC 1.11.1.21). Catalysed by catalase-peroxidase: katG (SH591_11965).

The pathway described above: Phenylalanine metabolism - Sphingosinicella wutangchuni LY54
KEGG pathway swu00360
Class: Metabolism > Amino acid metabolism
